L-proline degradation into L-glutamate in Deinococcus koreensis

Class: Amino-acid degradation. Proteins placed by automatic annotation (unreviewed entries).

Sub-pathway: L-glutamate from L-proline
Step 1 of 2: proline dehydrogenase (EC 1.5.5.2). Genes: CVO96_15680 (A0A2K3V1D7)
  L-proline + a quinone = (S)-1-pyrroline-5-carboxylate + a quinol + H(+) [RHEA:23784]
